Organism: Paenibacillus xylanivorans. Proteins placed by automatic annotation (unreviewed entries).

Member: preQ1 synthase (EC 1.7.1.13). Genes: queF (AMS66_25150, A0A0M9BL74)
  7-aminomethyl-7-carbaguanine + 2 NADP(+) = 7-cyano-7-carbaguanine + 2 NADPH + 3 H(+) [RHEA:13409]
Member: tRNA-guanosine(34) preQ1 transglycosylase (EC 2.4.2.29). Genes: tgt (AMS66_01260, A0A0M9BSJ3)
  7-aminomethyl-7-carbaguanine + guanosine(34) in tRNA = 7-aminomethyl-7-carbaguanosine(34) in tRNA + guanine [RHEA:24104]
Member: S-adenosylmethionine:tRNA ribosyltransferase-isomerase (EC 2.4.99.17). Genes: queA (AMS66_01255, A0A0N0C653)
  7-aminomethyl-7-carbaguanosine(34) in tRNA + S-adenosyl-L-methionine = epoxyqueuosine(34) in tRNA + adenine + L-methionine + 2 H(+) [RHEA:32155]

Pathway: tRNA-queuosine biosynthesis (trna modification) in Paenibacillus xylanivorans.
